biotin-carboxyl carrier protein

Organism: Sorghum bicolor
Source: SorghumCyc 1.0.1 (computationally predicted pathway/genome database)

Identifier: PWY0-1264
Synonyms: BCCP
Pathway class: Fatty Acids and Lipids
Expected taxonomic range: Viridiplantae; Bacteria
Evidence: computational

Steps:
1. BCCP (monomer) + biotin + ATP => diphosphate + AMP + biotin-BCCP (monomer) (EC 6.3.4.15; BIOTINLIG-RXN)
   enzyme: thiosulfate sulfurtransferase, putative, expressed, encoded by Sb08g020860.1 (SB08G020860.1), Sb04g004480.1 (SB04G004480.1), Sb04g004490.1 (SB04G004490.1)
2. 2 biotin-BCCP (monomer) => a biotin-BCCP (dimer) (RXN-7101; spontaneous)
3. a biotin-BCCP (dimer) + CO2 + ATP => phosphate + ADP + carboxy-biotin-BCCP (EC 6.3.4.14; BIOTIN-CARBOXYL-RXN)
   no enzyme is linked to this step in the database
   follows step 4
4. acetyl-CoA + carboxy-biotin-BCCP => malonyl-CoA + a biotin-BCCP (dimer) (EC 6.4.1.2; RXN0-5055)
   enzyme: strictosidine synthase precursor, putative, expressed, encoded by Sb08g000660.1 (SB08G000660.1)

Genes (4): Sb08g020860.1, Sb04g004480.1, Sb04g004490.1, Sb08g000660.1
